Organism: Pararhizobium antarcticum. Proteins placed by automatic annotation (unreviewed entries).

Sub-pathway: N(2)-acetyl-L-ornithine from L-glutamate
Step 2 of 4: acetylglutamate kinase (EC 2.7.2.8). Genes: argB (AX760_07615, A0A657LLM0)
  N-acetyl-L-glutamate + ATP = N-acetyl-L-glutamyl 5-phosphate + ADP [RHEA:14629]
Step 3 of 4: N-acetyl-gamma-glutamyl-phosphate reductase (EC 1.2.1.38). Genes: argC (AX760_10015, A0A657LZD6)
  N-acetyl-L-glutamate 5-semialdehyde + phosphate + NADP(+) = N-acetyl-L-glutamyl 5-phosphate + NADPH + H(+) [RHEA:21588]
Step 4 of 4: acetylornithine transaminase (EC 2.6.1.11). Genes: argD (AX760_08920, A0A657LYU4)
  N(2)-acetyl-L-ornithine + 2-oxoglutarate = N-acetyl-L-glutamate 5-semialdehyde + L-glutamate [RHEA:18049]

Sub-pathway: carbamoyl phosphate from bicarbonate
Step 1 of 1: carbamoyl-phosphate synthase (glutamine-hydrolyzing) (EC 6.3.5.5). Genes: carA (AX760_02530, A0A657LTB6)
  hydrogencarbonate + L-glutamine + 2 ATP + H2O = carbamoyl phosphate + L-glutamate + 2 ADP + phosphate + 2 H(+) [RHEA:18633]
  L-glutamine + H2O = L-glutamate + NH4(+) [RHEA:15889]
Step 1 of 1: carbamoyl-phosphate synthase (glutamine-hydrolyzing) (EC 6.3.5.5); carbamoyl-phosphate synthase (ammonia) (EC 6.3.4.16). Genes: carB (AX760_02585, A0A657LRW3)
  hydrogencarbonate + L-glutamine + 2 ATP + H2O = carbamoyl phosphate + L-glutamate + 2 ADP + phosphate + 2 H(+) [RHEA:18633]
  hydrogencarbonate + NH4(+) + 2 ATP = carbamoyl phosphate + 2 ADP + phosphate + 2 H(+) [RHEA:18029]

Sub-pathway: L-arginine from L-ornithine and carbamoyl phosphate
Step 2 of 3: argininosuccinate synthase (EC 6.3.4.5). Genes: argG (AX760_18230, A0A657LSR8)
  L-citrulline + L-aspartate + ATP = 2-(N(omega)-L-arginino)succinate + AMP + diphosphate + H(+) [RHEA:10932]
Step 3 of 3: argininosuccinate lyase (EC 4.3.2.1). Genes: argH (AX760_06160, A0A657LNU4)
  2-(N(omega)-L-arginino)succinate = fumarate + L-arginine [RHEA:24020]

Pathway: L-arginine biosynthesis (amino-acid biosynthesis) in Pararhizobium antarcticum.
